Capsidiol biosynthesis

Organism: Phoenix dactylifera
Source: Plant Reactome R-PDA-1119499; GO: phytoalexin biosynthetic process (GO:0052315)

Inferred computationally, by protein orthology, from the curated rice pathway; names of forms and residue numbers follow that pathway's proteins.

Parent pathway: Secondary metabolism

Steps:

Step 1: trans-trans farnesyl diphosphate>5-epi-aristolochene+diphosphate
Inputs: FAPP
Outputs: 5-epi-aristolochene + PPi
Takes place in: cytosol
Catalysed by: Homologues of terpene synthase (LOC_OS03G31430.1), aristolochene synthase activity (EC 4.2.3.9)
Where:
  FAPP = 2-trans,6-trans-farnesyl diphosphate(3-)
  Homologues of terpene synthase (LOC_OS03G31430.1) = any of PDK_30s1006771g001, PDK_30s1142821g001, PDK_30s1053261g002

Genes (3): PDK_30s1006771g001, PDK_30s1053261g002, PDK_30s1142821g001